L-arginine biosynthesis in Teichococcus rhizosphaerae

Class: Amino-acid biosynthesis. Proteins placed by automatic annotation (unreviewed entries).

Sub-pathway: N(2)-acetyl-L-ornithine from L-glutamate
Step 1 of 4: amino-acid N-acetyltransferase (EC 2.3.1.1); glutamate N-acetyltransferase (EC 2.3.1.35). Genes: argJ (CR162_05270, A0A2C7AD87)
  L-glutamate + acetyl-CoA = N-acetyl-L-glutamate + CoA + H(+) [RHEA:24292]
  N(2)-acetyl-L-ornithine + L-glutamate = N-acetyl-L-glutamate + L-ornithine [RHEA:15349]
Step 2 of 4: acetylglutamate kinase (EC 2.7.2.8). Genes: argB (CR162_00805, A0A2C7AI73)
  N-acetyl-L-glutamate + ATP = N-acetyl-L-glutamyl 5-phosphate + ADP [RHEA:14629]
Step 3 of 4: N-acetyl-gamma-glutamyl-phosphate reductase (EC 1.2.1.38). Genes: argC (CR162_07090, A0A2C7A685)
  N-acetyl-L-glutamate 5-semialdehyde + phosphate + NADP(+) = N-acetyl-L-glutamyl 5-phosphate + NADPH + H(+) [RHEA:21588]
Step 4 of 4: acetylornithine transaminase (EC 2.6.1.11). Genes: argD (CR162_05590, A0A2C7AES7)
  N(2)-acetyl-L-ornithine + 2-oxoglutarate = N-acetyl-L-glutamate 5-semialdehyde + L-glutamate [RHEA:18049]

Sub-pathway: carbamoyl phosphate from bicarbonate
Step 1 of 1: carbamoyl-phosphate synthase (glutamine-hydrolyzing) (EC 6.3.5.5). Genes: carA (CR162_07550, A0A2C6ZB16)
  hydrogencarbonate + L-glutamine + 2 ATP + H2O = carbamoyl phosphate + L-glutamate + 2 ADP + phosphate + 2 H(+) [RHEA:18633]
  L-glutamine + H2O = L-glutamate + NH4(+) [RHEA:15889]
Step 1 of 1: carbamoyl-phosphate synthase (glutamine-hydrolyzing) (EC 6.3.5.5); carbamoyl-phosphate synthase (ammonia) (EC 6.3.4.16). Genes: carB (CR162_07565, A0A2C7AF50)
  hydrogencarbonate + L-glutamine + 2 ATP + H2O = carbamoyl phosphate + L-glutamate + 2 ADP + phosphate + 2 H(+) [RHEA:18633]
  hydrogencarbonate + NH4(+) + 2 ATP = carbamoyl phosphate + 2 ADP + phosphate + 2 H(+) [RHEA:18029]

Sub-pathway: L-arginine from L-ornithine and carbamoyl phosphate
Step 2 of 3: argininosuccinate synthase (EC 6.3.4.5). Genes: argG (CR162_16805, A0A2C7AAW7)
  L-citrulline + L-aspartate + ATP = 2-(N(omega)-L-arginino)succinate + AMP + diphosphate + H(+) [RHEA:10932]
Step 3 of 3: argininosuccinate lyase (EC 4.3.2.1). Genes: argH (CR162_05680, A0A2C7AEH7)
  2-(N(omega)-L-arginino)succinate = fumarate + L-arginine [RHEA:24020]
